Organism: Pseudomonas savastanoi pv. phaseolicola 1448A. Proteins placed by automatic annotation (unreviewed entries).

Sub-pathway: (S)-malate from isocitrate
Step 2 of 2: malate synthase (EC 2.3.3.9). Genes: glcB (PSPPH_4734, Q48CQ8)
  glyoxylate + acetyl-CoA + H2O = (S)-malate + CoA + H(+) [RHEA:18181]

Pathway: glyoxylate cycle (carbohydrate metabolism) in Pseudomonas savastanoi pv. phaseolicola 1448A.
